Pathway: Bacterial chemotaxis - Phaeobacter bryozoorum
KEGG pathway pbrz02030
Organism: Phaeobacter bryozoorum (Prokaryotes > Bacteria > Alphaproteobacteria > Phaeobacter)
Projected from a reference pathway through KEGG orthologs, so not all of it need apply to this organism.
Only part of this genome's gene assignments is listed here.
Class: Cellular Processes > Cell motility

[Genes]
- motA (ACEQPH_01140): chemotaxis protein MotA [K02556]
